Organism: Alkalitalea saponilacus SCBZ-SP2, genome GCF_002201795.1 (Bacteroidota); 19 of 24 orthologous groups of one pathway present.

- CysG, Uroporphyrinogen-III C-methyltransferase (COG0007; EC 2.1.1.107): CDL62_RS02855 (WP_079558050.1, 467 aa)
- CobF, Precorrin-2 methylase (COG2243; EC 2.1.1.130): CDL62_RS03475 (WP_079557621.1, 239 aa)
- CobJ, Precorrin-3B methylase (COG1010; EC 2.1.1.131): CDL62_RS03470 (WP_079557622.1, 470 aa)
- CobM, Precorrin-4 methylase (COG2875; EC 2.1.1.133;EC 2.1.1.271): CDL62_RS03460 (WP_079557624.1, 590 aa)
- CobK, Precorrin-6x reductase (COG2099; EC 1.3.1.54): CDL62_RS03445 (WP_079557627.1, 601 aa)
- CobL, Precorrin-6B methylase 1 (COG2241; EC 2.1.1.132): CDL62_RS03465 (WP_079557623.1, 393 aa)
- CobL, Precorrin-6B methylase 2 (COG2242; EC 2.1.1.132): CDL62_RS03465 (WP_079557623.1, 393 aa)
- CobH, Precorrin-8X methylmutase CbiC/CobH (COG2082; EC 5.4.99.61): CDL62_RS03470 (WP_079557622.1, 470 aa)
- CobB, Cobyrinic acid a,c-diamide synthase (COG1797; EC 6.3.5.9;EC6.3.5.11): CDL62_RS03480 (WP_079557620.1, 134 aa), CDL62_RS03485 (WP_088328541.1, 80 aa)
- BtuR, ATP:corrinoid adenosyltransferase (COG2109; EC 2.5.1.17): CDL62_RS11805 (WP_079556510.1, 177 aa)
- PduO, Cob(II)alamin adenosyltransferase (COG2096; EC 2.5.1.17): CDL62_RS01050 (WP_079558153.1, 188 aa)
- CobQ, Cobyric acid synthase (COG1492; EC 6.3.5.10): CDL62_RS10800 (WP_198314159.1, 488 aa)
- CbiB, Cobalamin biosynthesis protein CobD/CbiB (COG1270; EC 6.3.1.10): CDL62_RS10825 (WP_079556414.1, 322 aa)
- CobU, Adenosyl cobinamide kinase/adenosyl cobinamide phosphate guanylyltransferase (COG2087; EC 2.7.7.62;EC 2.7.1.156): CDL62_RS10750 (WP_079556434.1, 169 aa)
- CobS, Cobalamin synthase CobS (adenosylcobinamide-GDP ribazoletransferase) (COG0368; EC 2.7.8.26): CDL62_RS10760 (WP_079556432.1, 251 aa)
- CbiK, Cobalamin biosynthesis protein CbiK, Co2+ chelatase (COG4822; EC 4.99.1.3): CDL62_RS03490 (WP_079557619.1, 261 aa)
- CbiG, Cobalt-precorrin 5A hydrolase (COG2073; EC 3.7.1.12): CDL62_RS03460 (WP_079557624.1, 590 aa)
- CbiD, Cobalt-precorrin-5B methyltransferase (COG1903; EC 2.1.1.195): CDL62_RS03445 (WP_079557627.1, 601 aa)
- CobT, NaMN:DMB phosphoribosyltransferase (COG2038; EC 2.4.2.21): CDL62_RS10755 (WP_079556433.1, 331 aa)
Not found in this genome: CobN (COG1429), CobT2 (COG4547), CobY (COG2266), SirB (COG2138), CbiZ (COG1865)

Pathway or system: Cobalamine/B12 biosynthesis.
